Organism: Marinobacter nauticus ATCC 49840, genome GCF_000284615.1 (Gammaproteobacteria); 6 of 6 orthologous groups of one pathway present.

- RnfA, Na+-translocating ferredoxin:NAD+ oxidoreductase RNF, RnfA subunit (COG4657; EC 7.2.1.2): MARHY_RS11170 (WP_014421904.1, 193 aa)
- RnfB, Na+-translocating ferredoxin:NAD+ oxidoreductase RNF, RnfB subunit (COG2878; EC 7.2.1.2): MARHY_RS11175 (WP_014421905.1, 192 aa)
- RnfC, Na+-translocating ferredoxin:NAD+ oxidoreductase  RNF, RnfC subunit (COG4656; EC 7.2.1.2): MARHY_RS11180 (WP_014421906.1, 609 aa)
- RnfD, Na+-translocating ferredoxin:NAD+ oxidoreductase  RNF, RnfD subunit (COG4658; EC 7.2.1.2): MARHY_RS11185 (WP_041654815.1, 350 aa)
- RnfE, Na+-translocating ferredoxin:NAD+ oxidoreductase  RNF, RnfE subunit (COG4660; EC 7.2.1.2): MARHY_RS11195 (WP_014421909.1, 238 aa)
- RnfG, Na+-translocating ferredoxin:NAD+ oxidoreductase RNF, RnfG subunit (COG4659; EC 7.2.1.2): MARHY_RS11190 (WP_041654822.1, 233 aa)

Pathway or system: Na+-translocating Fd:NADH oxidoreductase.
